Organism: Desulfolutivibrio sulfoxidireducens DSM 107105, genome GCF_013376475.1 (Thermodesulfobacteriota); 7 of 12 orthologous groups of one pathway present.

- RlmE, 23S rRNA U2552 (ribose-2'-O)-methylase RlmE/FtsJ (COG0293; EC 2.1.1.166): GD604_RS09765 (WP_176630978.1, 197 aa)
  uridine(2552) in 23S rRNA + S-adenosyl-L-methionine = 2'-O-methyluridine(2552) in 23S rRNA + S-adenosyl-L-homocysteine + H(+)
- RlmH, 23S rRNA pseudoU1915 N3-methylase RlmH (COG1576; EC 2.1.1.177): GD604_RS12700 (WP_176637768.1, 154 aa)
  pseudouridine(1915) in 23S rRNA + S-adenosyl-L-methionine = N(3)-methylpseudouridine(1915) in 23S rRNA + S-adenosyl-L-homocysteine + H(+)
- RlmM, 23S rRNA C2498 (ribose-2'-O)-methylase RlmM (COG2933; EC 2.1.1.186): GD604_RS14655 (WP_176637948.1, 316 aa)
  cytidine(2498) in 23S rRNA + S-adenosyl-L-methionine = 2'-O-methylcytidine(2498) in 23S rRNA + S-adenosyl-L-homocysteine + H(+)
- RlmN, 23S rRNA A2503 and tRNA A37 adenine C2-methylase RlmN (COG0820; EC 2.1.1.192): GD604_RS00370 (WP_176636787.1, 352 aa)
  (1) adenosine(2503) in 23S rRNA + 2 reduced [2Fe-2S]-[ferredoxin] + 2 S-adenosyl-L-methionine = 2-methyladenosine(2503) in 23S rRNA + 5'-deoxyadenosine + L-methionine + 2 oxidized [2Fe-2S]-[ferredoxin] + S-adenosyl-L-homocysteine. (2) adenosine(37) in tRNA + 2 reduced [2Fe-2S]-[ferredoxin] + 2 S-adenosyl-L-methionine = 2-methyladenosine(37) in tRNA + 5'-deoxyadenosine + L-methionine + 2 oxidized [2Fe-2S]-[ferredoxin] + S-adenosyl-L-homocysteine
- RlhA, 23S rRNA C2501 and tRNA U34 5'-hydroxylation protein RlhA/YrrN/YrrO (COG0826): GD604_RS13690 (WP_176637855.1, 658 aa)
- RluA, 23S rRNA- or tRNA-specific pseudouridine synthase RluA (COG0564; EC 5.4.99.28;EC 5.4.99.29): GD604_RS04310 (WP_176630269.1, 331 aa), GD604_RS06945 (WP_176637369.1, 546 aa), GD604_RS07010 (WP_176637375.1, 333 aa)
  uridine(32) in tRNA = pseudouridine(32) in tRNA; uridine(746) in 23S rRNA = pseudouridine(746) in 23S rRNA
- YhaM, 23S rRNA maturation 3'-5' exoribonuclease YhaM (COG3481): GD604_RS01825 (WP_176629846.1, 378 aa), GD604_RS03475 (WP_246287895.1, 343 aa)
Not found in this genome: RlmF (COG3129), RlmJ (COG2961), RlmK (COG1092), RlmL (COG0116), MrnC (COG1939)

Pathway or system: 23S rRNA modification.
